Organism: Malus domestica
Source: MapMan bin assignment (PLAZA 5.0)

Helicase component eIF4A3 (4):
MD09G1053900, MD09G1268600, MD13G1006800, MD16G1001000

Component Magoh (2):
MD00G1129300, MD07G1109700

Component Y14 (3):
MD03G1171900 MD11G1189700 MD12G1080200

Component CASC3 (4):
MD00G1201000, MD09G1214900, MD17G1197300, MD17G1197400

MapMan bin: Protein biosynthesis > mRNA quality control > Exon Junction complex (EJC) > core components
Identifier: 17.3.1.1
Parent bin: Protein biosynthesis > mRNA quality control > Exon Junction complex (EJC)
Child terms with annotated genes: Protein biosynthesis > mRNA quality control > Exon Junction complex (EJC) > core components > helicase component eIF4A3 (4); Protein biosynthesis > mRNA quality control > Exon Junction complex (EJC) > core components > component Magoh (2); Protein biosynthesis > mRNA quality control > Exon Junction complex (EJC) > core components > component Y14 (3); Protein biosynthesis > mRNA quality control > Exon Junction complex (EJC) > core components > component CASC3 (4)
